Protein lipoylation via endogenous pathway in Phaeodactylibacter xiamenensis

Class: Protein modification. Proteins placed by automatic annotation (unreviewed entries).

Sub-pathway: protein N(6)-(lipoyl)lysine from octanoyl-[acyl-carrier-protein]
Step 2 of 2: lipoyl synthase (EC 2.8.1.8). Genes: lipA (IX84_12790, A0A098S6H7)
  [[Fe-S] cluster scaffold protein carrying a second [4Fe-4S](2+) cluster] + N(6)-octanoyl-L-lysyl-[protein] + 2 oxidized [2Fe-2S]-[ferredoxin] + 2 S-adenosyl-L-methionine + 4 H(+) = [[Fe-S] cluster scaffold protein] + N(6)-[(R)-dihydrolipoyl]-L-lysyl-[protein] + 4 Fe(3+) + 2 hydrogen sulfide + 2 5'-deoxyadenosine + 2 L-methionine + 2 reduced [2Fe-2S]-[ferredoxin] [RHEA:16585]
